Organism: Duganella fentianensis. Proteins placed by automatic annotation (unreviewed entries).

Member: aldose 1-epimerase (EC 5.1.3.3). Genes: GTP23_10270 (A0A845HVI3)
  alpha-D-glucose = beta-D-glucose [RHEA:10264]

Pathway: hexose metabolism (carbohydrate metabolism) in Duganella fentianensis.
